Pathway: Degradation of flavonoids - Blautia hydrogenotrophica
KEGG pathway bhv00946
Organism: Blautia hydrogenotrophica (Prokaryotes > Bacteria > Clostridia > Blautia)
Projected from a reference pathway through KEGG orthologs, so not all of it need apply to this organism.
Class: Metabolism > Biosynthesis of other secondary metabolites

[Reactions]
- Eriodictyol => 3-Hydroxyphloretin. Eriodictyol + NADH + H+ <=> 3-Hydroxyphloretin + NAD+ (R13072). Catalysed by flavanone/flavanol-cleaving reductase: BLHYD_09790.
- Naringenin => Phloretin. Naringenin + NADH + H+ <=> Phloretin + NAD+ (R13073). Catalysed by flavanone/flavanol-cleaving reductase: BLHYD_09790.
